Organism: Planobispora longispora. Proteins placed by automatic annotation (unreviewed entries).

Member: apolipoprotein N-acyltransferase (EC 2.3.1.269). Genes: lnt_1 (Plo01_32820, A0A8J3RKX3)
  N-terminal S-1,2-diacyl-sn-glyceryl-L-cysteinyl-[lipoprotein] + a glycerophospholipid = N-acyl-S-1,2-diacyl-sn-glyceryl-L-cysteinyl-[lipoprotein] + a 2-acyl-sn-glycero-3-phospholipid + H(+) [RHEA:48228]

Pathway: lipoprotein biosynthesis (N-acyl transfer) (protein modification) in Planobispora longispora.
